MapMan bin: Protein translocation > endoplasmic reticulum > GET post-translational insertion system
Species: Secale cereale
Database: MapMan bin assignment (PLAZA 5.0)
Identifier: 23.3.2
Parent bin: Protein translocation > endoplasmic reticulum
Child terms with annotated genes: Protein translocation > endoplasmic reticulum > GET post-translational insertion system > component GET3 (1); Protein translocation > endoplasmic reticulum > GET post-translational insertion system > component GET1 (1); Protein translocation > endoplasmic reticulum > GET post-translational insertion system > GET4-GET5 scaffold subcomplex (2)

Protein translocation > endoplasmic reticulum > GET post-translational insertion system > component GET3 (1):
- GWHGASIY027332

Protein translocation > endoplasmic reticulum > GET post-translational insertion system > component GET1 (1):
GWHGASIY021193

Protein translocation > endoplasmic reticulum > GET post-translational insertion system > GET4-GET5 scaffold subcomplex (2):
GWHGASIY004854, GWHGASIY013605
